LOC103692897
Organism: Rattus norvegicus (translated from human by orthology)
Evidence: text mining, prediction, high-throughput screens or automatic expansion of pathway diagrams; not curated as such by hand
Identifier: A0A8I6APT8

Text-mined or predicted regulation:
1. Transcription factors without a cited paper, each regulates transcription of LOC103692897: A0A8I5ZMQ8, A6IHU9, Foxa1, Tfap2c [PAZAR, DoRothEA confidence D]; Egr1 [ENCODE-proximal, PAZAR, DoRothEA confidence D]; Nr2c2 [ReMap, DoRothEA confidence D]